Organism: Escherichia coli K-12 sub MG1655, genome GCF_000005845.2 (Gammaproteobacteria); 1 of 18 orthologous groups of one pathway present.

- TraF, Type IV secretion/DNA transfer system protease TraF (COG4959): b2568 (NP_417063.1, 324 aa)
Not found in this genome: VirB1 (COG6031), VirB2 (COG3838), VirB3 (COG3702), VirB4 (COG3451), VirB5 (COG6032), VirB6 (COG3704), VirB7 (COG6033), VirB8 (COG3736), VirB9 (COG3504), VirB10 (COG2948), VirB11 (COG0630), VirD2 (COG3843), VirD4 (COG3505), VirJ (COG3946), TrbD (COG5268), TrbF (COG3701), TrbL (COG3846)

Pathway or system: Type IV secretion system.
